# Taf6
Organism: Mus musculus (translated from human by orthology)
Identifier: Q62311
Protein name: Transcription initiation factor TFIID subunit 6

Regulation collected from pathway and interaction resources:
1. Ar (Androgen receptor) regulates transcription of Taf6 [HTRIdb; PMID 20610535]
2. Foxp3 (Forkhead box protein P3) regulates transcription of Taf6 [HTRIdb; PMID 20554955]
3. Binding partners, no direction known: App [HINT, InnateDB; PMID 21244100, 21832049]; Gtf2e1 [HINT, HPRD, Wang; PMID 7667268, 7926747]; Taf10 [HINT, HPRD, Wang; PMID 23292512, 30442764, 33795473, 33958484, 36201575, 38127763, 9603525, 14580349]; Taf11 [HINT, HPRD, Wang; PMID 33795473, 33958484, 36201575, 38127763, 14580349]; Taf12 [BioGRID, HINT, HPRD, Wang; PMID 9133630, 33795473, 33958484, 33961781, 35271311, 36201575, 38127763, 14580349]; Taf2 [HINT, HPRD; PMID 27007846, 30442764, 33795473, 33958484, 36201575, 38127763, 14580349]; Taf4 [HINT, HPRD, Wang; PMID 23292512, 33795473, 33958484, 36201575, 38127763, 14580349]; Taf5 [HINT, HPRD, Wang; PMID 10523658, 17355863, 23292512, 30442764, 30510221, 33795473, 33958484, 36201575, 38127763, 14580349, 9045704]; Taf6 [HINT, HPRD; PMID 27007846, 30442764, 33795473, 33958484, 36201575, 38127763, 7644498]; Taf8 [HINT, HPRD; PMID 17375202, 23292512, 27007846, 30442764, 33795473, 33958484, 33961781, 36201575, 38127763, 14580349]; Taf9 [DIP, HINT, HPRD, Lit-BM-17, SPIKE, Wang; PMID 23292512, 7597030, 15601843, 15899866, 30442764, 30510221, 33795473, 33958484, 36201575, 38127763, 9611234, 14580349, 7667268, 11564863, 12453419, 16713569]; Tbp [HINT, Wang; PMID 19240132, 35271311, 9603525, 9674425]; Tp53 [DIP, HINT; PMID 7809597, 20096117]